Organism: Rhizobium vallis. Proteins placed by automatic annotation (unreviewed entries).

Sub-pathway: dTMP from thymine
Step 1 of 2: thymidine phosphorylase (EC 2.4.2.4); pyrimidine-nucleoside phosphorylase (EC 2.4.2.2). Genes: deoA (EFQ99_00555, A0A432PS80)
  thymidine + phosphate = 2-deoxy-alpha-D-ribose 1-phosphate + thymine [RHEA:16037]

Pathway: dTMP biosynthesis via salvage pathway (pyrimidine metabolism) in Rhizobium vallis.
